TCA cycle in Candidatus Endomicrobium trichonymphae Rs-D17

Genome GCF_000146025.2 (Other_Bacteria); 3 of 16 orthologous groups present.

- LeuB, Isocitrate dehydrogenase (COG0473; EC 1.1.1.42): H0I88_RS03260 (WP_015423462.1, 353 aa)
  D-threo-isocitrate + NADP(+) = 2-oxoglutarate + CO2 + NADPH
- TtdA, Fumarate hydratase class I, N-terminal domain (COG1951; EC 4.2.1.2): H0I88_RS02005 (WP_015423298.1, 279 aa)
  (S)-malate = fumarate + H2O
- FumA, Fumarate hydratase class I, C-terminal domain (COG1838; EC 4.2.1.2): H0I88_RS02010 (WP_015423299.1, 173 aa)
  (S)-malate = fumarate + H2O
Not found in this genome: GltA (COG0372), AcnA (COG1048), AcnB (COG1049), Icd (COG0538), IcdM (COG2838), SucA (COG0567), SucD (COG0074), SucC (COG0045), SdhA (COG1053), SdhB/FrdB (COG0479), FumC (COG0114), Mdh (COG0039), AllD (COG2055)
